Selenocysteinyl-tRNA(Sec) biosynthesis in Planococcus versutus

Class: Aminoacyl-tRNA biosynthesis. Proteins placed by automatic annotation (unreviewed entries).

Sub-pathway: L-seryl-tRNA(Sec) from L-serine and tRNA(Sec)
Step 1 of 1: serine--tRNA ligase (EC 6.1.1.11). Genes: serS (I858_007755, A0A1B1S120)
  tRNA(Ser) + L-serine + ATP = L-seryl-tRNA(Ser) + AMP + diphosphate + H(+) [RHEA:12292]
  tRNA(Sec) + L-serine + ATP = L-seryl-tRNA(Sec) + AMP + diphosphate + H(+) [RHEA:42580]

Sub-pathway: selenocysteinyl-tRNA(Sec) from L-seryl-tRNA(Sec) (bacterial route)
Step 1 of 1: L-seryl-tRNA(Sec) selenium transferase (EC 2.9.1.1). Genes: selA (I858_003705, A0A1B1RYW8)
  L-seryl-tRNA(Sec) + selenophosphate + H(+) = L-selenocysteinyl-tRNA(Sec) + phosphate [RHEA:22728]
